1-deoxy-D-xylulose 5-phosphate biosynthesis in Roseospira goensis

Class: Metabolic intermediate biosynthesis. Proteins placed by automatic annotation (unreviewed entries).

Sub-pathway: 1-deoxy-D-xylulose 5-phosphate from D-glyceraldehyde 3-phosphate and pyruvate
Step 1 of 1: 1-deoxy-D-xylulose-5-phosphate synthase (EC 2.2.1.7). Genes: dxs (GGD88_001150, A0A7W6RZI3)
  D-glyceraldehyde 3-phosphate + pyruvate + H(+) = 1-deoxy-D-xylulose 5-phosphate + CO2 [RHEA:12605]
